Glycogen biosynthesis in Gallibacterium salpingitidis

Class: Glycan biosynthesis. Proteins placed by automatic annotation (unreviewed entries).

Member: glucose-1-phosphate adenylyltransferase (EC 2.7.7.27). Genes: glgC (QS62_00675, A0A1A7QDG1)
  alpha-D-glucose 1-phosphate + ATP + H(+) = ADP-alpha-D-glucose + diphosphate [RHEA:12120]
Member: starch synthase (EC 2.4.1.21). Genes: glgA (QS62_00670, A0A1A7P1H5)
  [(1->4)-alpha-D-glucosyl](n) + ADP-alpha-D-glucose = [(1->4)-alpha-D-glucosyl](n+1) + ADP + H(+) [RHEA:18189]
